EMBL GEMs Paracoccus saliphilus DSM 18447: Amino Acid Metabolism
Organism: Paracoccus saliphilus DSM 18447
4 reactions and 5 genes.
The model file names no subsystems; reactions are grouped by the subsystem or pathway that their identifiers have in BiGG, VMH, KEGG or MetaCyc, so a group may be only a fragment of its pathway.

reaction | equation | compartment | EC | gene rule | PMID
L-alanine dehydrogenase | L-Alanine + H2O + NAD+ -> H+ + NADH + Ammonium + Pyruvate | cytosol | 1.4.1.1 | WP_076527527.1 | -
Carboxyspermidine dehydrogenase | L-Aspartate 4-semialdehyde + H+ + NADPH + Putrescine -> H2O + NADP+ + Carboxyspermidine | cytosol | 1.5.1.43 | WP_076522477.1 | -
Carboxynorspermidine decarboxylase | H+ + Carboxyspermidine -> CO2 + Spermidine | cytosol | 4.1.1.96 | WP_076522476.1 | -
Ornithine transacetylase | N2-Acetyl-L-ornithine + L-Glutamate <-> N-Acetyl-L-glutamate + Ornithine | cytosol | 2.3.1.35 | WP_076522374.1 or WP_076526163.1 | -

Genes: WP_076527527.1, WP_076522476.1, WP_076522477.1, WP_076522374.1, WP_076526163.1